Hydrolases: acting on ester bonds (EC 3.1) in the metabolic network rhea_STRR6 of Streptococcus pneumoniae (strain ATCC BAA-255 / R6)

- D-aminoacyl-tRNA deacylase: a tRNA + a D-alpha-amino acid <=> a D-aminoacyl-tRNA + H2O [generic compartment 1]. Genes: dtd. EC 3.1.1.96
- protein-serine/threonine phosphatase: O-phospho-L-seryl-[protein] + H2O <=> L-seryl-[protein] + phosphate [generic compartment 1]. Genes: phpP. EC 3.1.3.16
- protein-serine/threonine phosphatase: L-threonyl-[protein] + phosphate <=> O-phospho-L-threonyl-[protein] + H2O [generic compartment 1]. Genes: phpP. EC 3.1.3.16
- D-aminoacyl-tRNA deacylase: glycyl-tRNA(Ala) + H2O <=> tRNA(Ala) + glycine [generic compartment 1]. Genes: dtd. EC 3.1.1.96
- peptidyl-tRNA hydrolase: a tRNA + an N-acyl-L-amino acid <=> an N-acyl-L-alpha-aminoacyl-tRNA + H2O [generic compartment 1]. Genes: pth. EC 3.1.1.29
- 5'-nucleotidase: a ribonucleoside + phosphate <=> a ribonucleoside 5'-phosphate + H2O [generic compartment 1]. Genes: pynA. EC 3.1.3.5
